Slk
Organism: Rattus norvegicus (translated from human by orthology)
Identifier: A0A8I6A6A2

Regulation collected from pathway and interaction resources:
- Slk acts on Slk [HINT, IntAct, Lit-BM-17, PhosphoSite; PMID 18239682, 26501955, 22203681, 28475647]
- A6J4J4 acts on Slk [SPIKE; PMID 17525332]
- Casp3 (Caspase-3) activates Slk [HPRD, Wang; PMID 10611247]
- Csk (Tyrosine-protein kinase CSK) acts on Slk [Kinexus; PMID 1985196]
- Csnk2a1 (Casein kinase II subunit alpha) inhibits Slk [Kinexus, SIGNOR, iPTMnet; PMID 16837460]
- Fyn acts on Slk [Kinexus; PMID 9425276]
- Pdgfrb (Platelet-derived growth factor receptor beta) acts on Slk [Kinexus; PMID 9425276]
- Ptprc (Receptor-type tyrosine-protein phosphatase C) activates Slk [KEGG, Kinexus; PMID 1985196]
- Signalling regulators without a cited paper, each activates Slk: A0A8J8XNH3, Cav1, Fcer1a, Gss, Prnp, Ptk2 [KEGG]; Ccnb2-ps2, Cdk1 [Wang]
- Signalling regulators without a cited paper, each inhibits Slk: Cblb, Lyn [KEGG]
- Signalling regulators without a cited paper, each acts on Slk: Prkaca [PhosphoSite]